AMP biosynthesis via de novo pathway in Rubrivivax gelatinosus IL144

Class: Purine metabolism. Proteins placed by automatic annotation (unreviewed entries).

Sub-pathway: AMP from IMP
Step 1 of 2: adenylosuccinate synthase (EC 6.3.4.4). Genes: purA (RGE_27450, I0HSU7)
  IMP + L-aspartate + GTP = N(6)-(1,2-dicarboxyethyl)-AMP + GDP + phosphate + 2 H(+) [RHEA:15753]
Step 2 of 2: adenylosuccinate lyase (EC 4.3.2.2). Genes: purB (RGE_45860, I0HY32)
  N(6)-(1,2-dicarboxyethyl)-AMP = fumarate + AMP [RHEA:16853]
  (2S)-2-[5-amino-1-(5-phospho-beta-D-ribosyl)imidazole-4-carboxamido]succinate = 5-amino-1-(5-phospho-beta-D-ribosyl)imidazole-4-carboxamide + fumarate [RHEA:23920]
